Gluconeogenesis in Acidilutibacter cellobiosedens JN-28

Genome GCF_004103715.1 (Tissierellia); 2 of 6 orthologous groups present.

- PpsA, Phosphoenolpyruvate synthase/pyruvate phosphate dikinase (COG0574; EC 2.7.9.1;EC 2.7.9.2): EQM13_RS06520 (WP_128752302.1, 789 aa), EQM13_RS18765 (WP_320054951.1, 92 aa), EQM13_RS18770 (WP_240662952.1, 191 aa)
- PckG, Phosphoenolpyruvate carboxykinase, GTP-dependent (COG1274; EC 4.1.1.32): EQM13_RS03080 (WP_128751926.1, 593 aa)
Not found in this genome: PckA (COG1866), Fbp (COG0158), FbpC (COG3855), SuhB (COG0483)
